Coenzyme A biosynthesis in [Haemophilus] ducreyi 35000HP

Class: Cofactor biosynthesis. Proteins placed by automatic annotation (unreviewed entries).

Sub-pathway: CoA from (R)-pantothenate
Step 3 of 5: phosphopantothenoylcysteine decarboxylase (EC 4.1.1.36); phosphopantothenate--cysteine ligase (CTP) (EC 6.3.2.5). Genes: dfp (HD_0733, Q7VN50)
  N-[(R)-4-phosphopantothenoyl]-L-cysteine + H(+) = (R)-4'-phosphopantetheine + CO2 [RHEA:16793]
  (R)-4'-phosphopantothenate + L-cysteine + CTP = N-[(R)-4-phosphopantothenoyl]-L-cysteine + CMP + diphosphate + H(+) [RHEA:19397]
